A KEGG organism pathway
Organism: Lysinibacillus agricola (Prokaryotes > Bacteria > Bacilli > Lysinibacillus)
Projected from a reference pathway through KEGG orthologs, so not all of it need apply to this organism.

[Reaction sequence 1]
(1) Acetyl-CoA + Oxaloacetate <=> Citrate. Citrate + CoA <=> Acetyl-CoA + H2O + Oxaloacetate (R00351, EC 2.3.3.1, 2.3.3.5). Catalysed by citrate synthase: mmgD (FJQ98_13320), citZ (FJQ98_21595).
(2) Citrate <=> Isocitrate. Citrate <=> cis-Aconitate + H2O (R01325, EC 4.2.1.3). Catalysed by aconitate hydratase: acnA (FJQ98_13995). Then: Isocitrate <=> cis-Aconitate + H2O (R01900, EC 4.2.1.3). Catalysed by aconitate hydratase: acnA. Alternatively: Citrate <=> Isocitrate (R01324, EC 4.2.1.3). Catalysed by aconitate hydratase: acnA.
(3) Isocitrate => 2-Oxoglutarate. Isocitrate + NADP+ <=> Oxalosuccinate + NADPH + H+ (R01899, EC 1.1.1.42). Catalysed by isocitrate dehydrogenase: icd (FJQ98_21590). Then: Oxalosuccinate <=> 2-Oxoglutarate + CO2 (R00268, EC 1.1.1.42). Catalysed by isocitrate dehydrogenase: icd. Alternatively: Isocitrate + NADP+ <=> 2-Oxoglutarate + CO2 + NADPH + H+ (R00267, EC 1.1.1.42). Catalysed by isocitrate dehydrogenase: icd.
(4) 2-Oxoglutarate + Enzyme N6-(lipoyl)lysine => [Dihydrolipoyllysine-residue succinyltransferase] S-succinyldihydrolipoyllysine. 2-Oxoglutarate + Thiamin diphosphate <=> 3-Carboxy-1-hydroxypropyl-ThPP + CO2 (R00621, EC 1.2.4.2). Catalysed by 2-oxoglutarate dehydrogenase E1 component: FJQ98_12775. Then: 3-Carboxy-1-hydroxypropyl-ThPP + Enzyme N6-(lipoyl)lysine <=> [Dihydrolipoyllysine-residue succinyltransferase] S-succinyldihydrolipoyllysine + Thiamin diphosphate (R03316, EC 1.2.4.2). Catalysed by 2-oxoglutarate dehydrogenase E1 component: FJQ98_12775. Alternatively: 2-Oxoglutarate + Enzyme N6-(lipoyl)lysine <=> [Dihydrolipoyllysine-residue succinyltransferase] S-succinyldihydrolipoyllysine + CO2 (R01700, EC 1.2.4.2). Catalysed by 2-oxoglutarate dehydrogenase E1 component: FJQ98_12775.
(5) [Dihydrolipoyllysine-residue succinyltransferase] S-succinyldihydrolipoyllysine <=> Succinyl-CoA + Enzyme N6-(dihydrolipoyl)lysine. Succinyl-CoA + Enzyme N6-(dihydrolipoyl)lysine <=> CoA + [Dihydrolipoyllysine-residue succinyltransferase] S-succinyldihydrolipoyllysine (R02570, EC 2.3.1.61). Catalysed by 2-oxoglutarate dehydrogenase E2 component (dihydrolipoamide succinyltransferase): odhB (FJQ98_12780).
(6) Enzyme N6-(dihydrolipoyl)lysine <=> Enzyme N6-(lipoyl)lysine. Enzyme N6-(dihydrolipoyl)lysine + NAD+ <=> Enzyme N6-(lipoyl)lysine + NADH + H+ (R07618, EC 1.8.1.4). Catalysed by dihydrolipoyl dehydrogenase: lpdA (FJQ98_04800), lpdA (FJQ98_05215), lpdA (FJQ98_12510), lpdA (FJQ98_17960), lpdA (FJQ98_26130).
  Alternative to steps 4-5: 2-Oxoglutarate <=> Succinyl-CoA. 2 Reduced ferredoxin + Succinyl-CoA + CO2 + 2 H+ <=> 2 Oxidized ferredoxin + 2-Oxoglutarate + CoA (R01197, EC 1.2.7.11, 1.2.7.3). Catalysed by 2-oxoglutarate/2-oxoacid ferredoxin oxidoreductase subunit alpha: FJQ98_06565; 2-oxoglutarate/2-oxoacid ferredoxin oxidoreductase subunit beta: FJQ98_06570.
(7) Succinyl-CoA <=> Succinate. ATP + Succinate + CoA <=> ADP + Orthophosphate + Succinyl-CoA (R00405, EC 6.2.1.5). Catalysed by succinyl-CoA synthetase alpha subunit: sucD (FJQ98_06040); succinyl-CoA synthetase beta subunit: sucC (FJQ98_06035). Alternatively: Succinyl-CoA + Acetate <=> Acetyl-CoA + Succinate (R10343, EC 2.8.3.18). Catalysed by succinyl-CoA:acetate CoA-transferase: FJQ98_02105, FJQ98_23855.
(8) Succinate <=> Fumarate. Quinone + Succinate <=> Hydroquinone + Fumarate (R02164, EC 1.3.5.1). Catalysed by succinate dehydrogenase flavoprotein subunit: sdhA (FJQ98_21255); succinate dehydrogenase iron-sulfur subunit: sdhB (FJQ98_21250); succinate dehydrogenase cytochrome b subunit: FJQ98_21260.
(9) Fumarate <=> (S)-Malate. (S)-Malate <=> Fumarate + H2O (R01082, EC 4.2.1.2). Catalysed by fumarate hydratase, class I: FJQ98_22710; fumarate hydratase, class II: fumC (FJQ98_10785).
(10) (S)-Malate => Oxaloacetate. (S)-Malate + NAD+ <=> Oxaloacetate + NADH + H+ (R00342, EC 1.1.1.37). Catalysed by malate dehydrogenase: mdh (FJQ98_09140), mdh (FJQ98_21585). Alternatively: (S)-Malate + Quinone <=> Oxaloacetate + Hydroquinone (R00361, EC 1.1.5.4). Catalysed by malate dehydrogenase (quinone): FJQ98_26200.

[Reaction sequence 2]
(1) Pyruvate + Thiamin diphosphate => 2-(alpha-Hydroxyethyl)thiamine diphosphate. Pyruvate + Thiamin diphosphate <=> 2-(alpha-Hydroxyethyl)thiamine diphosphate + CO2 (R00014, EC 1.2.4.1). Catalysed by pyruvate dehydrogenase E1 component subunit alpha: pdhA (FJQ98_05200); pyruvate dehydrogenase E1 component subunit beta: FJQ98_05205.
(2) 2-(alpha-Hydroxyethyl)thiamine diphosphate + Enzyme N6-(lipoyl)lysine <=> [Dihydrolipoyllysine-residue acetyltransferase] S-acetyldihydrolipoyllysine + Thiamin diphosphate (R03270, EC 1.2.4.1). Catalysed by pyruvate dehydrogenase E1 component subunit alpha: pdhA; pyruvate dehydrogenase E1 component subunit beta: FJQ98_05205.
(3) [Dihydrolipoyllysine-residue acetyltransferase] S-acetyldihydrolipoyllysine <=> Acetyl-CoA + Enzyme N6-(dihydrolipoyl)lysine. Acetyl-CoA + Enzyme N6-(dihydrolipoyl)lysine <=> CoA + [Dihydrolipoyllysine-residue acetyltransferase] S-acetyldihydrolipoyllysine (R02569, EC 2.3.1.12). Catalysed by pyruvate dehydrogenase E2 component (dihydrolipoyllysine-residue acetyltransferase): FJQ98_05210, FJQ98_26135.
  Alternative to steps 1-3: Pyruvate => Acetyl-CoA. Pyruvate + CoA + NAD+ <=> Acetyl-CoA + CO2 + NADH + H+ (R00209, EC 1.2.1.104). Catalysed by pyruvate dehydrogenase E1 component subunit alpha: pdhA; pyruvate dehydrogenase E1 component subunit beta: FJQ98_05205; dihydrolipoyl dehydrogenase: lpdA; pyruvate dehydrogenase E2 component (dihydrolipoyllysine-residue acetyltransferase): FJQ98_05210, FJQ98_26135. Alternatively: 2 Reduced ferredoxin + Acetyl-CoA + CO2 + 2 H+ <=> 2 Oxidized ferredoxin + Pyruvate + CoA (R01196, EC 1.2.7.11). Catalysed by 2-oxoglutarate/2-oxoacid ferredoxin oxidoreductase subunit alpha: FJQ98_06565; 2-oxoglutarate/2-oxoacid ferredoxin oxidoreductase subunit beta: FJQ98_06570.
(4) Enzyme N6-(dihydrolipoyl)lysine <=> Enzyme N6-(lipoyl)lysine. Reaction R07618 (lpdA), as in step 6 of reaction sequence 1.

[Further reactions]
  Oxaloacetate => Phosphoenolpyruvate. ATP + Oxaloacetate <=> ADP + Phosphoenolpyruvate + CO2 (R00341, EC 4.1.1.49). Catalysed by phosphoenolpyruvate carboxykinase (ATP): pckA (FJQ98_22145).
  Pyruvate => Oxaloacetate. ATP + Pyruvate + HCO3- <=> ADP + Orthophosphate + Oxaloacetate (R00344, EC 6.4.1.1). Catalysed by pyruvate carboxylase: pyc (FJQ98_05345).

The pathway described above: Citrate cycle (TCA cycle) - Lysinibacillus agricola
KEGG pathway lagr00020
Class: Metabolism > Carbohydrate metabolism

[Modules complete in this genome]
  Citrate cycle, first carbon oxidation, oxaloacetate => 2-oxoglutarate (M00010)
  Citrate cycle, second carbon oxidation, 2-oxoglutarate => oxaloacetate (M00011)
  Citrate cycle (TCA cycle, Krebs cycle) (M00009)
  Pyruvate oxidation, pyruvate => acetyl-CoA (M00307)
  Methylcitrate cycle (M00982)
